Pathway: Ascorbate and aldarate metabolism - Nocardia otitidiscaviarum
KEGG pathway nod00053
Organism: Nocardia otitidiscaviarum (Prokaryotes > Bacteria > Actinomycetota > Nocardia)
Projected from a reference pathway through KEGG orthologs, so not all of it need apply to this organism.
Class: Metabolism > Carbohydrate metabolism

[Reactions]
- UDP-glucose => UDP-glucuronate. UDP-glucose + H2O + 2 NAD+ <=> UDP-glucuronate + 2 NADH + 2 H+ (R00286, EC 1.1.1.22). Catalysed by UDPglucose 6-dehydrogenase: FOH10_28815.
- D-Glucuronolactone <=> D-Glucarate. D-Glucuronolactone + NAD+ + 2 H2O <=> D-Glucarate + NADH + H+ (R02957, EC 1.2.1.3). Catalysed by aldehyde dehydrogenase (NAD+): FOH10_29825, FOH10_32775.
- 2,5-Dioxopentanoate <=> 2-Oxoglutarate. 2,5-Dioxopentanoate + NADP+ + H2O <=> 2-Oxoglutarate + NADPH + H+ (R00264, EC 1.2.1.3). Catalysed by aldehyde dehydrogenase (NAD+): FOH10_29825, FOH10_32775.

[Compounds on the reference map, across all species]
Pyruvate; 2-Oxoglutarate; UDP-glucose; Ascorbate; GDP-mannose; myo-Inositol; UDP-glucuronate; D-Glucuronate; D-Arabinose; D-Xylulose 5-phosphate; L-Arabinose; D-Galacturonate; 2,5-Dioxopentanoate; L-Arabinonate; D-Tagaturonate; UDP-D-galacturonate; 3-Dehydro-L-gulonate; D-Arabinono-1,4-lactone; 5-Dehydro-4-deoxy-D-glucarate; 2-Dehydro-3-deoxy-L-arabinonate; L-Gulonate; D-Glucarate; D-Arabinonate; D-Galactarate; L-Gulono-1,4-lactone; Monodehydroascorbate; L-Ribulose 5-phosphate; L-Arabinono-1,4-lactone; L-Galactono-1,4-lactone; 2-Hydroxy-3-oxopropanoate; Threonate; L-Galactose; GDP-L-galactose; D-Glucuronolactone; beta-D-Glucuronoside; 3-Dehydro-L-threonate; L-xylo-Hexulonolactone; L-Xylulose 5-phosphate; 2-Dehydro-3-deoxy-D-xylonate; 2-Dehydro-3-deoxy-D-glucarate; 1-Phospho-alpha-D-galacturonate; (4R,5S)-4,5,6-Trihydroxy-2,3-dioxohexanoate; D-Glucuronate 1-phosphate; L-Xylonate; L-Lyxonate; Dehydroascorbate; Dehydro-D-arabinono-1,4-lactone; 3-Dehydro-L-gulonate 6-phosphate; L-Gulose; L-Gulose 1-phosphate; GDP-L-gulose; beta-L-Galactose 1-phosphate; L-Galactonate; L-Ascorbate 6-phosphate; D-Galactaro-1,5-lactone; D-Galactaro-1,4-lactone; L-Galactono-1,5-lactone

[Related pathways]
- Citrate cycle (TCA cycle); Pentose and glucuronate interconversions; Fructose and mannose metabolism; Amino sugar and nucleotide sugar metabolism; Glyoxylate and dicarboxylate metabolism
